MapMan bin: DNA damage response > homologous recombination repair (HR) > single-strand annealing (SSA) pathway
Species: Solanum tuberosum
Database: MapMan bin assignment (PLAZA 5.0)
Identifier: 14.3.8
Parent bin: DNA damage response > homologous recombination repair (HR)
Child terms with annotated genes: DNA damage response > homologous recombination repair (HR) > single-strand annealing (SSA) pathway > protein factor (XRCC2) (3)

DNA damage response > homologous recombination repair (HR) > single-strand annealing (SSA) pathway > protein factor (XRCC2) (3):
PGSC0003DMG400010497, PGSC0003DMG400019097, PGSC0003DMG401031484
